A KEGG organism pathway
Organism: Neorickettsia findlayensis (Prokaryotes > Bacteria > Alphaproteobacteria > Neorickettsia)
Derived from the reference map by orthology, which does not show that the pathway is active here.

Interactions and regulation (reference wiring, genes placed by orthology)
  beta-Lactam antibiotics inhibits GP480_03235 [tolC].
  beta-Lactam antibiotics indirectly activates GP480_03300 [ampG].

Genes
  GP480_03300: MFS transporter [K08218]
  GP480_03235: TolC family protein [K12340]

This pathway is beta-Lactam resistance - Neorickettsia findlayensis.
KEGG pathway nef01501
Class: Human Diseases > Drug resistance: antimicrobial
